Pentose phosphate pathway in Saccharothrix tamanrassetensis

Class: Carbohydrate degradation. Proteins placed by automatic annotation (unreviewed entries).

Sub-pathway: D-glyceraldehyde 3-phosphate and beta-D-fructose 6-phosphate from D-ribose 5-phosphate and D-xylulose 5-phosphate (non-oxidative stage)
Step 2 of 3: transaldolase (EC 2.2.1.2). Genes: tal (FHS29_005673, A0A841CQ69)
  D-sedoheptulose 7-phosphate + D-glyceraldehyde 3-phosphate = D-erythrose 4-phosphate + beta-D-fructose 6-phosphate [RHEA:17053]

Sub-pathway: D-ribulose 5-phosphate from D-glucose 6-phosphate (oxidative stage)
Step 1 of 3: glucose-6-phosphate dehydrogenase (NADP(+)) (EC 1.1.1.49); glucose-6-phosphate dehydrogenase [NAD(P)(+)] (EC 1.1.1.363). Genes: zwf (FHS29_005675, A0A841CSV8)
  D-glucose 6-phosphate + NADP(+) = 6-phospho-D-glucono-1,5-lactone + NADPH + H(+) [RHEA:15841]
Step 2 of 3: 6-phosphogluconolactonase (EC 3.1.1.31). Genes: pgl (FHS29_005677, A0A841CSN7)
  6-phospho-D-glucono-1,5-lactone + H2O = 6-phospho-D-gluconate + H(+) [RHEA:12556]
Step 3 of 3: phosphogluconate dehydrogenase (NADP(+)-dependent, decarboxylating) (EC 1.1.1.44). Genes: FHS29_002407 (A0A841CJK3)
  6-phospho-D-gluconate + NADP(+) = D-ribulose 5-phosphate + CO2 + NADPH [RHEA:10116]
